Adenosylcobalamin biosynthesis in Halorubrum sodomense

Class: Cofactor biosynthesis. Proteins placed by automatic annotation (unreviewed entries).

Sub-pathway: cob(II)yrinate a,c-diamide from sirohydrochlorin (anaerobic route)
Step 10 of 10: cobyrinate a,c-diamide synthase (glutamine-hydrolyzing) (EC 6.3.5.11). Genes: cbiA (SAMN04487937_1427, A0A1I6FZU3)
  cob(II)yrinate + 2 L-glutamine + 2 ATP + 2 H2O = cob(II)yrinate a,c diamide + 2 L-glutamate + 2 ADP + 2 phosphate + 2 H(+) [RHEA:26289]

Sub-pathway: adenosylcobalamin from cob(II)yrinate a,c-diamide
Step 7 of 7: adenosylcobinamide-GDP ribazoletransferase (EC 2.7.8.26). Genes: cobS (SAMN04487937_1425, A0A1I6FZH9)
  alpha-ribazole 5'-phosphate + adenosylcob(III)inamide-GDP = adenosylcob(III)alamin 5'-phosphate + GMP + H(+) [RHEA:23560]
  alpha-ribazole + adenosylcob(III)inamide-GDP = adenosylcob(III)alamin + GMP + H(+) [RHEA:16049]

Not placed at a step:
Other members. Genes: cobQ (SAMN04487937_1420, A0A1I6FZC1), cobD (SAMN04487937_1426, A0A1I6FZJ0)
